# Lipid metabolism > fatty acid biosynthesis > acetyl-CoA carboxylation

Organism: Quercus lobata
Source: MapMan bin assignment (PLAZA 5.0)

Lipid metabolism > fatty acid biosynthesis > acetyl-CoA carboxylation > monomeric acetyl-CoA carboxylase (1):
- LOC115971341 (acetyl-CoA carboxylase 1-like)

Lipid metabolism > fatty acid biosynthesis > acetyl-CoA carboxylation > polymeric acetyl-CoA carboxylase complex (8):
LOC115957264 LOC115968332 LOC115974535 LOC115976303 QL01p048324 QL05p027895 QL08p049488 QL93p0311_0018

Identifier: 5.1.3
Parent bin: Lipid metabolism > fatty acid biosynthesis
Child terms with annotated genes: Lipid metabolism > fatty acid biosynthesis > acetyl-CoA carboxylation > monomeric acetyl-CoA carboxylase (1); Lipid metabolism > fatty acid biosynthesis > acetyl-CoA carboxylation > polymeric acetyl-CoA carboxylase complex (8)
